One subsystem of Gemmobacter-aquarius (paromita98/RECONSTRUCTION-OF-GENOME-SCALE-METABOLIC-MODEL), a genome-scale metabolic model of Paragemmobacter aquarius: 28 reactions.

1. Succinyl-CoA:acetyl-CoA C-acyltransferase, EC 2.3.1.9, 2.3.1.16
   CoA + 3-Oxoadipyl-CoA → Acetyl-CoA + Succinyl-CoA  (cytosol)
   KEGG R00829; MetaNetX MNXR94967

2. acetyl-CoA:propanoyl-CoA 2-C-acetyltransferase, EC 2.3.1.9, 2.3.1.16
   Acetyl-CoA + Propionyl-CoA ⇌ CoA + 2-Methylacetoacetyl-CoA  (cytosol)
   KEGG R00927; MetaNetX MNXR95195

3. (2S,3S)-3-hydroxy-2-methylbutanoyl-CoA:NAD+ oxidoreductase, EC 1.1.1.178
   NAD + 2-methyl-3-hydroxy-butyryl-CoA ⇌ H+ + NADH + 2-Methylacetoacetyl-CoA  (cytosol)
   KEGG R04203; MetaNetX MNXR100550

4. 3-hydroxy-2-methylbutyryl-CoA-dehydrogenase, EC 1.1.1.178
   NAD + 3-Hydroxy-2-methyl-butyryl-CoA ⇌ 2 H+ + NADH + 2-Methylacetoacetyl-CoA  (cytosol)

5. Acetyl-CoA:propanoate CoA-transferase, EC 2.8.3.1
   Acetyl-CoA + Propionate ⇌ Acetate + Propionyl-CoA  (cytosol)
   KEGG R00928; MetaNetX MNXR106755

6. rxn03798, EC 2.8.3.1
   Acetate + Lactoyl-CoA ⇌ H+ + L-Lactate + Acetyl-CoA  (cytosol)
   KEGG R05508; MetaNetX MNXR109644

7. butanoyl-CoA:acetyl-CoA C-butanoyltransferase, EC 2.3.1.9, 2.3.1.16
   Acetyl-CoA + Butyryl-CoA ⇌ CoA + 3-Oxohexanoyl-CoA  (cytosol)
   KEGG R01177; MetaNetX MNXR95196

8. Octanoyl-CoA:acetyl-CoA C-acyltransferase, EC 2.3.1.9, 2.3.1.16
   Acetyl-CoA + Octanoyl-CoA ⇌ CoA + 3-Oxodecanoyl-CoA  (cytosol)
   KEGG R03778; MetaNetX MNXR95198

9. myristoyl-CoA:acetylCoA C-myristoyltransferase, EC 2.3.1.9, 2.3.1.16
   Acetyl-CoA + Myristoyl-CoA ⇌ CoA + 3-Oxopalmitoyl-CoA  (cytosol)
   KEGG R03991; MetaNetX MNXR95203

10. Decanoyl-CoA:acetyl-CoA C-acyltransferase, EC 2.3.1.9, 2.3.1.16
   Acetyl-CoA + Decanoyl-CoA ⇌ CoA + 3-Oxododecanoyl-CoA  (cytosol)
   KEGG R04742; MetaNetX MNXR95200

11. Hexanoyl-CoA:acetyl-CoA C-acyltransferase, EC 2.3.1.9, 2.3.1.16
   Acetyl-CoA + Hexanoyl-CoA ⇌ CoA + 3-Oxooctanoyl-CoA  (cytosol)
   KEGG R04747; MetaNetX MNXR109092

12. rxn03796, EC 2.3.1.9, 2.3.1.16
   CoA + Benzoyl acetyl-CoA ⇌ H+ + Acetyl-CoA + Benzoyl-CoA  (cytosol)
   KEGG R05506; MetaNetX MNXR109642

13. Acyl-CoA:acetyl-CoA C-acyltransferase, EC 2.3.1.9, 2.3.1.16
   Acetyl-CoA + Acyl-CoA ⇌ CoA + 3-Oxoacyl-CoA  (cytosol)
   KEGG R00391; MetaNetX MNXR100928

14. Lauroyl-CoA:acetyl-CoA C-acyltransferase, EC 2.3.1.9, 2.3.1.16
   Acetyl-CoA + Lauroyl-CoA ⇌ CoA + 3-Oxotetradecanoyl-CoA  (cytosol)
   KEGG R03858; MetaNetX MNXR95201

15. rxn07681, EC 2.3.1.9, 2.3.1.16
   Acetyl-CoA + OPC6-CoA ⇌ CoA + 3-Oxo-OPC8-CoA  (cytosol)
   KEGG R07891; MetaNetX MNXR111474

16. rxn07685, EC 2.3.1.9, 2.3.1.16
   Acetyl-CoA + OPC4-CoA ⇌ CoA + 3-Oxo-OPC6-CoA  (cytosol)
   KEGG R07895; MetaNetX MNXR111478

17. rxn07689, EC 2.3.1.9, 2.3.1.16
   Acetyl-CoA + (+)-7-Isojasmonic acid CoA ⇌ CoA + 3-Oxo-OPC4-CoA  (cytosol)
   KEGG R07899; MetaNetX MNXR111482

18. rxn07727, EC 2.3.1.9, 2.3.1.16
   Acetyl-CoA + (4Z,7Z,10Z,13Z,16Z,19Z)-Docosahexaenoyl-CoA ⇌ CoA + (6Z,9Z,12Z,15Z,18Z,21Z)-3-Oxotetracosahexa-6,9,12,15,18,21-enoyl-CoA  (cytosol)
   KEGG R07937; MetaNetX MNXR111520

19. rxn07743, EC 2.3.1.9, 2.3.1.16
   Acetyl-CoA + (4Z,7Z,10Z,13Z,16Z)-Docosapentaenoyl-CoA ⇌ CoA + (6Z,9Z,12Z,15Z,18Z)-3-Oxotetracosapenta-6,9,12,15,18-enoyl-CoA  (cytosol)
   KEGG R07953; MetaNetX MNXR111536

20. 7-methyl-3-oxo-6-octenoyl-CoA:acetyl-CoA C-acyltransferase, EC 2.3.1.9, 2.3.1.16
   CoA + 7-Methyl-3-oxo-6-octenoyl-CoA ⇌ Acetyl-CoA + 5-Methylhex-4-enoyl-CoA  (cytosol)
   KEGG R08091; MetaNetX MNXR111670

21. 3-methylcrotonyl-CoA:acetyl-CoA C-acyltransferase, EC 2.3.1.9, 2.3.1.16
   CoA + 5-Methyl-3-oxo-4-hexenoyl-CoA ⇌ H+ + Acetyl-CoA + Dimethylacryloyl-CoA  (cytosol)
   KEGG R08095; MetaNetX MNXR111674

22. lactoyl-CoA:propanoate CoA-transferase, EC 2.8.3.1
   Propionate + Lactoyl-CoA ⇌ H+ + L-Lactate + Propionyl-CoA  (cytosol)
   KEGG R01449; MetaNetX MNXR106999

23. (S)-3-Hydroxybutanoyl-CoA hydro-lyase, EC 4.2.1.55
   (S)-3-Hydroxybutyryl-CoA ⇌ H2O + Crotonyl-CoA  (cytosol)
   KEGG R03026; MetaNetX MNXR97883

24. (3R)-3-Hydroxybutanoyl-CoA hydro-lyase, EC 4.2.1.55
   (R)-3-Hydroxybutanoyl-CoA ⇌ H2O + Crotonyl-CoA  (cytosol)
   KEGG R03027; MetaNetX MNXR107898

25. rxn03874, EC 4.2.1.55
   H2O + H+ + Crotonyl-CoA ⇌ 3-Hydroxybutanoyl-CoA  (cytosol)
   KEGG R05595; MetaNetX MNXR109706

26. 2-methyl-branched-chain-acyl-CoA:NAD+ 2-oxidoreductase, EC 1.3.8.5, 1.3.1.52
   H+ + NADH + Tiglyl-CoA → NAD + 2-Methylbutyryl-CoA  (cytosol)

27. acetyl-CoA C-acyltransferase, putative / 3-ketoacyl-CoA thiolase, putative, EC 2.3.1.9, 2.3.1.16
   CoA + 3alpha,7alpha-Dihydroxy-5beta-24-oxocholestanoyl-CoA → Propionyl-CoA + Chenodeoxyglycocholoyl-CoA  (cytosol)

28. 3-ketoacyl-CoA thiolase, EC 2.3.1.9, 2.3.1.16
   CoA + 3-Oxostearoyl-CoA → H+ + Acetyl-CoA + Palmitoyl-CoA  (cytosol)

Subsystem: propanoate fermentation to 2-methylbutanoate